Pyridoxal 5'-phosphate salvage in Pseudomonas flexibilis

Class: Cofactor metabolism. Proteins placed by automatic annotation (unreviewed entries).

Sub-pathway: pyridoxal 5'-phosphate from pyridoxal
Step 1 of 1: pyridoxal kinase (EC 2.7.1.35). Genes: pdxY (PT85_14355, A0A0B3BSR2)
  pyridoxal + ATP = pyridoxal 5'-phosphate + ADP + H(+) [RHEA:10224]

Sub-pathway: pyridoxal 5'-phosphate from pyridoxine 5'-phosphate
Step 1 of 1: pyridoxal 5'-phosphate synthase (EC 1.4.3.5). Genes: pdxH (PT85_05945, A0A0B3BY41)
  pyridoxine 5'-phosphate + O2 = pyridoxal 5'-phosphate + H2O2 [RHEA:15149]
  pyridoxamine 5'-phosphate + O2 + H2O = pyridoxal 5'-phosphate + H2O2 + NH4(+) [RHEA:15817]
